EMBL GEMs Dermatophilus congolensis DSM 44180 NBRC 105199: 4 hydroxyphenylacetate catabolism
Organism: Dermatophilus congolensis DSM 44180 NBRC 105199
6 reactions and 5 genes.
The model file names no subsystems; reactions are grouped by the subsystem or pathway that their identifiers have in BiGG, VMH, KEGG or MetaCyc, so a group may be only a fragment of its pathway.

- Flavin adenine dinucleotide reduced + O2 + 4-Hydroxyphenylacetate -> Flavin adenine dinucleotide oxidized + H2O + 3-4-Dihydroxyphenylacetate in the cytosol. 4 hydroxyphenylacetate 3 monooxygenase FADH2 (EC 1.14.14.9), encoded by thiD [WP_028326798_1].
- O2 + 3-4-Dihydroxyphenylacetate -> H+ + 2-Hydroxy-5-carboxymethylmuconate-Semialdehyde in the cytosol. 3 4 dihydroxyphenylacetate 2 3 dioxygenase (EC 1.13.11.15), no gene assigned.
- H+ + Nicotinamide adenine dinucleotide - reduced + O2 + 4-Hydroxyphenylacetate -> H2O + Nicotinamide adenine dinucleotide + 3-4-Dihydroxyphenylacetate in the cytosol. 4 hydroxyphenylacetate 3 monooxygenase nadh (EC 1.14.14.9), encoded by thiD [WP_028326798_1] or thiM [WP_051277234_1].
- H+ + 5-Carboxy-2-oxohept-3-enedioate -> CO2 + 2-Hydroxyhepta-2-4-dienedioate in the cytosol. 5 carboxy 2 oxohept 3 enedioate decarboxylation, encoded by CKV89_RS04930 [WP_028327045_1].
- H2O + 2-Hydroxyhepta-2-4-dienedioate -> 4-Hydroxy-2-ketopimelate in the cytosol. 2hh24dd hydratase, encoded by hpaH [WP_028327767_1].
- 4-Hydroxy-2-ketopimelate -> Pyruvate + Succinic semialdehyde in the cytosol. 4h2kpi Lyase (EC 4.1.2.52), encoded by CKV89_RS07650 [WP_028327768_1].

Genes: hpaH, CKV89_RS07650, thiD, thiM, CKV89_RS04930